Organism: Physcomitrium patens
Source: MapMan bin assignment (MapMan store resource 542)

Biosynthesis (2):
pp3c22_20240v3.1, pp3c22_20140v3.1

MapMan bin: Cell wall organisation > pectin > xylogalacturonan
Identifier: 21.3.4
Parent bin: Cell wall organisation > pectin
Child terms with annotated genes: Cell wall organisation > pectin > xylogalacturonan > biosynthesis (2)
